Asparagine biosynthesis in gamma proteobacterium SS-5

Genome GCA_009497875.2 (Gammaproteobacteria); 1 of 2 orthologous groups present.

- AsnB, Asparagine synthetase B (glutamine-hydrolyzing) (COG0367; EC 6.3.5.4): D5125_08010 (QFY89434.1, 598 aa)
  L-aspartate + L-glutamine + ATP + H2O = L-asparagine + L-glutamate + AMP + diphosphate + H(+)
Not found in this genome: AsnA (COG2502)
